Organism: Magnolia biondii
Source: MapMan bin assignment (PLAZA 5.0)

Genes assigned to this bin (1):
- MBI05_g23315_MAGBIO

MapMan bin: Protein biosynthesis > organelle machinery > mitochondrial ribosome > small ribosomal subunit proteome > component mtRPS11
Identifier: 17.7.1.2.9
Parent bin: Protein biosynthesis > organelle machinery > mitochondrial ribosome > small ribosomal subunit proteome
